Gluconeogenesis in Desulfomonile tiedjei DSM 6799

Class: Carbohydrate biosynthesis. Proteins placed by automatic annotation (unreviewed entries).

Member: phosphoenolpyruvate carboxykinase (GTP) (EC 4.1.1.32). Genes: pckG (Desti_0357, I4C0K3)
  oxaloacetate + GTP = phosphoenolpyruvate + GDP + CO2 [RHEA:10388]
Member: pyruvate, water dikinase (EC 2.7.9.2). Genes: Desti_0395 (I4C0P0), Desti_0830 (I4C1W3), Desti_1171 (I4C2U3)
  pyruvate + ATP + H2O = phosphoenolpyruvate + AMP + phosphate + 2 H(+) [RHEA:11364]
Member: triose-phosphate isomerase (EC 5.3.1.1). Genes: tpiA (Desti_0055, I4BZR4)
  D-glyceraldehyde 3-phosphate = dihydroxyacetone phosphate [RHEA:18585]
